AGORA2 Vallitalea guaymasensis L81: Biotin metabolism
Organism: Vallitalea guaymasensis L81
4 reactions and 8 genes.

1. adenosylmethionine-8-amino-7-oxononanoate transaminase, EC 2.6.1.62
   8-Amino-7-oxononanoate + S-Adenosyl-L-methionine <=> S-Adenosyl-4-methylthio-2-oxobutanoate + 7,8-Diaminononanoate  (cytosol)
   Genes: VguL81_RS14185
   MetaNetX MNXR700

2. dethiobiotin synthase, EC 6.3.3.3
   ATP + CO2 + 7,8-Diaminononanoate => ADP + Dethiobiotin + 3 H+ + phosphate  (cytosol)
   Genes: VguL81_RS14190
   MetaNetX MNXR1455

3. Biotin synthase, EC 2.8.1.6
   S-Adenosyl-L-methionine + Dethiobiotin + Sulfur => Biotin + 5-Deoxyadenosine + H+ + L-methionine  (cytosol)
   Genes: VguL81_RS00570 or VguL81_RS14205
   MetaNetX MNXR81823

4. biotin-carboxyl-carrier-protein:carbon-dioxide ligase (ADP-forming)
   Holocarboxylase (biotin covalent bound to Lys residue of apoC) + ATP + Bicarbonate => ADP + Carboxybiotin-carboxyl-carrier protein + H+ + phosphate  (cytosol)
   Genes: VguL81_RS11115 and unknown gene and VguL81_RS07670 and (VguL81_RS11125 or VguL81_RS05880)

Genes: VguL81_RS14185, VguL81_RS11115, VguL81_RS07670, VguL81_RS11125, VguL81_RS05880, VguL81_RS00570, VguL81_RS14205, VguL81_RS14190